A KEGG organism pathway
Organism: Rhinichthys klamathensis goyatoka (western speckled dace) (Eukaryotes > Animals > Fishes > Cypriniformes)
Genes are placed on KEGG's reference pathway by orthology. The organism may not use every step.

Reaction sequence 1
(1) C22970 => C22971. C22970 + H2O <=> C22971 + Hexadecanoic acid (R13398, EC 3.-.-.-). Catalysed by GPI inositol-deacylase: pgap1 (130085935).
(2) C22971 => C22963. C22971 + H2O <=> C22963 + Ethanolamine phosphate (R13399, EC 3.1.-.-). Catalysed by ethanolamine phosphate phosphodiesterase: mppe1 (130070362).
(3) C22963 => C22964. C22963 + H2O <=> C22964 + Unsaturated fatty acid (R13394, EC 3.1.1.-). Catalysed by post-GPI attachment to proteins factor 3: pgap3 (130080469).
(4) C22964 => C22965. C22964 + Stearoyl-CoA <=> C22965 + CoA (R13396, EC 2.3.1.-). Catalysed by post-GPI attachment to proteins factor 2: pgap2 (130095363).

Reaction sequence 2 (genes listed for only part of it)
(1) 1-Phosphatidyl-D-myo-inositol => (GlcNAc)1 (Ino-P)1. UDP-N-acetyl-D-glucosamine + 1-Phosphatidyl-D-myo-inositol <=> UDP + G00143 (R05916, EC 2.4.1.198). Catalysed by phosphatidylinositol N-acetylglucosaminyltransferase subunit H: pigh (130089111); phosphatidylinositol N-acetylglucosaminyltransferase subunit C: pigc (130096122); phosphatidylinositol N-acetylglucosaminyltransferase subunit Q: pigq (130090671); phosphatidylinositol N-acetylglucosaminyltransferase subunit P: pigp (130073538); dolichol phosphate-mannose biosynthesis regulatory protein: dpm2 (130101588); phosphatidylinositol N-acetylglucosaminyltransferase subunit Y: 130085322.
(2) (GlcNAc)1 (Ino-P)1 => (GlcN)1 (Ino-P)1. G00143 + H2O <=> G00144 + Acetate (R05917, EC 3.5.1.89). Catalysed by N-acetylglucosaminylphosphatidylinositol deacetylase: pigl (130103753).
(3) (GlcN)1 (Ino-P)1 => (GlcN)1 (Ino(acyl)-P)1. Reaction R05918. No gene is listed for this step.
(4) (GlcN)1 (Ino(acyl)-P)1 => (GlcN)1 (Ino(acyl)-P)1 (Man)1. Dolichyl phosphate D-mannose + G00145 <=> Dolichyl phosphate + G00146 (R05919, EC 2.4.1.-). Catalysed by GPI mannosyltransferase 1 subunit M: pigm (130078817); GPI mannosyltransferase 1 subunit X: pigx (130073556).
(5) (GlcN)1 (Ino(acyl)-P)1 (Man)1 <=> (GlcN)1 (Ino(acyl)-P)1 (Man)2. G00146 + Dolichyl phosphate D-mannose <=> G13128 + Dolichyl phosphate (R12350, EC 2.4.1.-). Catalysed by GPI mannosyltransferase 2: pigv (130073484).
(6) (GlcN)1 (Ino(acyl)-P)1 (Man)2 <=> (GlcN)1 (Ino(acyl)-P)1 (Man)2 (EtN)1 (P)1. G13128 + Phosphatidylethanolamine <=> G00148 + 1,2-Diacyl-sn-glycerol (R12351, EC 2.7.-.-). Catalysed by GPI ethanolamine phosphate transferase 1: pign (130083911).
(7) (GlcN)1 (Ino(acyl)-P)1 (Man)2 (EtN)1 (P)1 => (GlcN)1 (Ino(acyl)-P)1 (Man)3 (EtN)1 (P)1. Dolichyl phosphate D-mannose + G00148 <=> Dolichyl phosphate + G00149 (R05922, EC 2.4.1.-). Catalysed by GPI mannosyltransferase 3: pigb (130100475).
(8) (GlcN)1 (Ino(acyl)-P)1 (Man)3 (EtN)1 (P)1 => (GlcN)1 (Ino(acyl)-P)1 (Man)3 (EtN)2 (P)2. Phosphatidylethanolamine + G00149 <=> 1,2-Diacyl-sn-glycerol + G13044 (R08107, EC 2.7.-.-). Catalysed by GPI ethanolamine phosphate transferase 2/3 subunit F: pigf (130088688); GPI ethanolamine phosphate transferase 3 subunit O: pigo (130087070).
(9) (GlcN)1 (Ino(acyl)-P)1 (Man)3 (EtN)2 (P)2 => (GlcN)1 (Ino(acyl)-P)1 (Man)3 (EtN)3 (P)3. Phosphatidylethanolamine + G13044 <=> 1,2-Diacyl-sn-glycerol + G13152 (R12702, EC 2.7.-.-). Catalysed by GPI ethanolamine phosphate transferase 2/3 subunit F: pigf.

Further reactions
- (GlcN)1 (Ino(acyl)-P)1 (Man)4 (EtN)1 (P)1 + Phosphatidylethanolamine => (GlcN)1 (Ino(acyl)-P)1 (Man)4 (EtN)2 (P)2. Phosphatidylethanolamine + G00140 <=> 1,2-Diacyl-sn-glycerol + G00141 (R05923, EC 2.7.-.-). Catalysed by GPI ethanolamine phosphate transferase 2/3 subunit F: pigf; GPI ethanolamine phosphate transferase 3 subunit O: pigo.
- (GlcN)1 (Ino(acyl)-P)1 (Man)4 (EtN)2 (P)2 + Phosphatidylethanolamine => (GlcN)1 (Ino(acyl)-P)1 (Man)4 (EtN)3 (P)3. Phosphatidylethanolamine + G00141 <=> 1,2-Diacyl-sn-glycerol + G00151 (R05924, EC 2.7.-.-). Catalysed by GPI ethanolamine phosphate transferase 2/3 subunit F: pigf.
- C22972 => Hexadecanoic acid + C22966. C22972 + H2O <=> C22966 + Hexadecanoic acid (R12687, EC 3.-.-.-). Catalysed by GPI inositol-deacylase: pgap1.
- C22966 => C22967. C22966 + H2O <=> C22967 + Unsaturated fatty acid (R13395, EC 3.1.1.-). Catalysed by post-GPI attachment to proteins factor 3: pgap3.
- (GlcN)1 (Man)3 (EtN)2 (P)2 (protein)1 (Ino-P)1 => (GalNAc)1 (GlcN)1 (Man)3 (EtN)2 (P)2 (protein)1 (Ino-P)1. UDP-N-acetyl-D-galactosamine + G13046 <=> UDP + G13350 (R13390). Catalysed by post-GPI attachment to proteins factor 4: pgap4 (130083595).
- (GalNAc)1 (GlcN)1 (Man)3 (EtN)2 (P)2 (protein)1 (Ino-P)1 => (Gal)1 (GalNAc)1 (GlcN)1 (Man)3 (EtN)2 (P)2 (protein)1 (Ino-P)1. UDP-D-galactose + G13350 <=> UDP + G13351 (R13391, EC 2.4.1.62). Catalysed by ganglioside galactosyltransferase: b3galt4 (130082159).

Other genes on the map
- gpaa1 (130100374): GPI-anchor transamidase subunit GAA1 [K05289]
- pigk (130097481): GPI-anchor transamidase subunit K [K05290]
- pigs (130095435): GPI-anchor transamidase subunit S [K05291]
- pigt (130076395): GPI-anchor transamidase subunit T [K05292]
- pigu (130104068): GPI-anchor transamidase subunit U [K05293]

This pathway is Glycosylphosphatidylinositol (GPI)-anchor biosynthesis - Rhinichthys klamathensis goyatoka (western speckled dace).
KEGG pathway rkg00563
Class: Metabolism > Glycan biosynthesis and metabolism

Modules complete in this genome
- GPI-anchor remodeling (M00983)
